One subsystem of 451644.16 (emmamglass/ProbioticsAndWomensHealth), a genome-scale metabolic model of Mycolicibacterium senegalense: 5 reactions and 7 genes.
The model file names no subsystems; reactions are grouped by the subsystem or pathway that their identifiers have in BiGG, VMH, KEGG or MetaCyc, so a group may be only a fragment of its pathway.
Gene identifiers with a prefix, such as myv:G155_23055, appear to be sequence matches in KEGG and can belong to other species.

- Benzoyl acetyl-CoA + CoA <=> Benzoyl-CoA + Acetyl-CoA in the cytosol. R05506 (EC 2.3.1.-, 2.3.1.16), encoded by myv:G155_23055 or myv:G155_20710 or mthn:4412656_01426 or mft:XA26_28200 or myv:G155_20900 or myv:G155_22575.
- Ethylenzene => Styrene + 2 H+ in the cytosol. rxn03724 (EC 1.14.12.12), encoded by azo:azo2517.
- NADH + O2 + H+ + Ethylenzene => (S)-1-Phenylethanol + H2O + NAD in the cytosol. rxn11656 (EC 1.14.12.12), encoded by azo:azo2517.
- NADH + O2 + H+ + (S)-1-Phenylethanol => Acetophenone + 2 H2O + NAD in the cytosol. rxn11657 (EC 1.14.12.12), encoded by azo:azo2517.
- O2 + 2 Acetophenone => 2 2-Hydroxyacetophenone in the cytosol. rxn03727 (EC 1.14.12.12), encoded by azo:azo2517.

Subsystem: Ethylbenzene degradation